Protein modification > lipidation > Cys-linked S-acylation
Populus trichocarpa, MapMan bin assignment (PLAZA 5.0)

Identifier: 18.3.3
Parent bin: Protein modification > lipidation
Child terms with annotated genes: Protein modification > lipidation > Cys-linked S-acylation > protein S-acyltransferase (3)

Protein modification > lipidation > Cys-linked S-acylation > protein S-acyltransferase (3):
LOC18099894, LOC18111053, LOC7478685
